# Cell wall organisation > lignin > monolignol biosynthesis > Cyt-P450 hydroxylase electron supply > NADPH:cytochrome P450 reductase (CPR)

Organism: Ananas comosus
Source: MapMan bin assignment (PLAZA 5.0)

Genes assigned to this bin (3):
- Aco007502
- LOC109720438 (NADPH--cytochrome P450 reductase-like)
- Aco008258

Identifier: 21.6.1.10.1
Parent bin: Cell wall organisation > lignin > monolignol biosynthesis > Cyt-P450 hydroxylase electron supply
